Receptor: SLAMF6
Organism: Sus scrofa

Ligands in cell-cell communication lists:
- SLAMF6: listed by ConnectomeDB2025; inferred from the human pair; PMID 15153464